Organism: Oropetium thomaeum
Source: MapMan bin assignment (PLAZA 5.0)

Multi-functional transporter (1):
Ot_Chr2_g16036

MapMan bin: Phytohormone action > gibberellin > transport
Identifier: 11.6.4
Parent bin: Phytohormone action > gibberellin
Child terms with annotated genes: Phytohormone action > gibberellin > transport > multi-functional transporter (NPF3.1) (1)
